Glycerol degradation via glycerol kinase pathway in Streptomyces monashensis

Class: Polyol metabolism. Proteins placed by automatic annotation (unreviewed entries).

Sub-pathway: sn-glycerol 3-phosphate from glycerol
Step 1 of 1: glycerol kinase (EC 2.7.1.30). Genes: glpK (BIV23_42650, A0A1S2P0Y5), glpK (BIV23_19745, A0A1S2QCA3), glpK (BIV23_18725, A0A1S2QDM4)
  glycerol + ATP = sn-glycerol 3-phosphate + ADP + H(+) [RHEA:21644]
